Organism: Zostera marina
Source: MapMan bin assignment (PLAZA 5.0)

Genes assigned to this bin (5):
Zosma01g07450, Zosma04g09090, Zosma04g09120, Zosma06g11430, Zosma06g24740

MapMan bin: Cellular respiration > glycolysis > cytosolic glycolysis > phosphofructokinase activities > ATP-dependent phosphofructokinase
Identifier: 2.1.1.1.1
Parent bin: Cellular respiration > glycolysis > cytosolic glycolysis > phosphofructokinase activities
